L-histidine biosynthesis in Mycetocola zhadangensis

Class: Amino-acid biosynthesis. Proteins placed by automatic annotation (unreviewed entries).

Sub-pathway: L-histidine from 5-phospho-alpha-D-ribose 1-diphosphate
Step 1 of 9: ATP phosphoribosyltransferase (EC 2.4.2.17). Genes: hisG (D9V28_04685, A0A3L7J6Z1)
  1-(5-phospho-beta-D-ribosyl)-ATP + diphosphate = 5-phospho-alpha-D-ribose 1-diphosphate + ATP [RHEA:18473]
Step 2 of 9: phosphoribosyl-ATP diphosphatase (EC 3.6.1.31). Genes: hisE (D9V28_04680, A0A3L7J6I7)
  1-(5-phospho-beta-D-ribosyl)-ATP + H2O = 1-(5-phospho-beta-D-ribosyl)-5'-AMP + diphosphate + H(+) [RHEA:22828]
Step 3 of 9: phosphoribosyl-AMP cyclohydrolase (EC 3.5.4.19); phosphoribosyl-ATP diphosphatase (EC 3.6.1.31). Genes: hisI (D9V28_04695, A0A3L7J654)
  1-(5-phospho-beta-D-ribosyl)-5'-AMP + H2O = 1-(5-phospho-beta-D-ribosyl)-5-[(5-phospho-beta-D-ribosylamino)methylideneamino]imidazole-4-carboxamide [RHEA:20049]
  1-(5-phospho-beta-D-ribosyl)-ATP + H2O = 1-(5-phospho-beta-D-ribosyl)-5'-AMP + diphosphate + H(+) [RHEA:22828]
Step 4 of 9: 1-(5-phosphoribosyl)-5-[(5-phosphoribosylamino)methylideneamino]imidazole-4-carboxamide isomerase (EC 5.3.1.16). Genes: priA (D9V28_12950, A0A3L7ISR3)
  1-(5-phospho-beta-D-ribosyl)-5-[(5-phospho-beta-D-ribosylamino)methylideneamino]imidazole-4-carboxamide = 5-[(5-phospho-1-deoxy-D-ribulos-1-ylimino)methylamino]-1-(5-phospho-beta-D-ribosyl)imidazole-4-carboxamide [RHEA:15469]
Step 5 of 9: imidazole glycerol-phosphate synthase (EC 4.3.2.10). Genes: hisF (D9V28_04690, A0A3L7J687)
  5-[(5-phospho-1-deoxy-D-ribulos-1-ylimino)methylamino]-1-(5-phospho-beta-D-ribosyl)imidazole-4-carboxamide + L-glutamine = D-erythro-1-(imidazol-4-yl)glycerol 3-phosphate + 5-amino-1-(5-phospho-beta-D-ribosyl)imidazole-4-carboxamide + L-glutamate + H(+) [RHEA:24793]
Step 5 of 9: imidazole glycerol-phosphate synthase (EC 4.3.2.10); glutaminase (EC 3.5.1.2). Genes: hisH (D9V28_12955, A0A3L7ISV8)
  5-[(5-phospho-1-deoxy-D-ribulos-1-ylimino)methylamino]-1-(5-phospho-beta-D-ribosyl)imidazole-4-carboxamide + L-glutamine = D-erythro-1-(imidazol-4-yl)glycerol 3-phosphate + 5-amino-1-(5-phospho-beta-D-ribosyl)imidazole-4-carboxamide + L-glutamate + H(+) [RHEA:24793]
  L-glutamine + H2O = L-glutamate + NH4(+) [RHEA:15889]
Step 6 of 9: imidazoleglycerol-phosphate dehydratase (EC 4.2.1.19). Genes: hisB (D9V28_12960, A0A3L7ISR9)
  D-erythro-1-(imidazol-4-yl)glycerol 3-phosphate = 3-(imidazol-4-yl)-2-oxopropyl phosphate + H2O [RHEA:11040]
Step 7 of 9: histidinol-phosphate transaminase (EC 2.6.1.9). Genes: hisC (D9V28_12965, A0A3L7ISZ9)
  L-histidinol phosphate + 2-oxoglutarate = 3-(imidazol-4-yl)-2-oxopropyl phosphate + L-glutamate [RHEA:23744]
Step 9 of 9: histidinol dehydrogenase (EC 1.1.1.23). Genes: hisD (D9V28_05455, A0A3L7J777)
  L-histidinol + 2 NAD(+) + H2O = L-histidine + 2 NADH + 3 H(+) [RHEA:20641]
